Purine nucleoside salvage in Halorubrum aquaticum

Class: Purine metabolism. Proteins placed by automatic annotation (unreviewed entries).

Member: purine-nucleoside phosphorylase (EC 2.4.2.1). Genes: SAMN04488066_10561 (A0A1I3AC35)
  a purine D-ribonucleoside + phosphate = a purine nucleobase + alpha-D-ribose 1-phosphate [RHEA:19805]
